A KEGG organism pathway
Organism: Alteromonas naphthalenivorans (Prokaryotes > Bacteria > other Gammaproteobacteria > Alteromonas)
Derived from the reference map by orthology, which does not show that the pathway is active here.

Genes:
- ambt_12540: endonuclease III [K10773; EC 3.2.2.-, 4.2.99.18]
- ambt_01965: uracil-DNA glycosylase [K03648; EC 3.2.2.27]
- ambt_17060: A/G-specific adenine glycosylase [K03575; EC 3.2.2.31]
- ambt_18705: formamidopyrimidine/5-formyluracil/5-hydroxymethyluracil DNA glycosylase [K10563; EC 3.2.2.23, 4.2.99.18]
- ambt_20565: ada regulatory protein [K13529; EC 3.2.2.21]
- ambt_00040: constitutive 3-methyl-adenine DNA glycosylase I [K01246; EC 3.2.2.20]
- ambt_10380: exodeoxyribonuclease III [K01142; EC 3.1.11.2]
- ambt_00065: DNA polymerase I [K02335; EC 2.7.7.7]
- ambt_14765: single-stranded-DNA-specific exonuclease RecJ [K07462; EC 3.1.-.-]
- ambt_07180: DNA ligase, NAD-dependent [K01972; EC 6.5.1.2]
- ambt_07185: DNA ligase (NAD(+)) [K01972; EC 6.5.1.2]
- ambt_07465: DNA ligase [K01972; EC 6.5.1.2]

The pathway described above: Base excision repair - Alteromonas naphthalenivorans
KEGG pathway alt03410
Class: Genetic Information Processing > Replication and repair
